Glycerophospholipid metabolism in Roseicyclus elongatus DSM 19469

Class: Membrane lipid metabolism. Proteins placed by automatic annotation (unreviewed entries).

Member: glycerol-3-phosphate dehydrogenase [NAD(P)(+)] (EC 1.1.1.94); glycerol-3-phosphate dehydrogenase (NAD(+)) (EC 1.1.1.8). Genes: gpsA (roselon_01754, W8SNK2)
  sn-glycerol 3-phosphate + NAD(+) = dihydroxyacetone phosphate + NADH + H(+) [RHEA:11092]
  sn-glycerol 3-phosphate + NADP(+) = dihydroxyacetone phosphate + NADPH + H(+) [RHEA:11096]
Member: glycerol-3-phosphate dehydrogenase [NAD(P)(+)] (EC 1.1.1.94). Genes: roselon_01377 (W8RRF6)
  sn-glycerol 3-phosphate + NADP(+) = dihydroxyacetone phosphate + NADPH + H(+) [RHEA:11096]
